Organism: Bizionia argentinensis JUB59. Proteins placed by automatic annotation (unreviewed entries).

Sub-pathway: AMP from IMP
Step 1 of 2: adenylosuccinate synthase (EC 6.3.4.4). Genes: purA (BZARG_2875, G2E8Z1)
  IMP + L-aspartate + GTP = N(6)-(1,2-dicarboxyethyl)-AMP + GDP + phosphate + 2 H(+) [RHEA:15753]
Step 2 of 2: adenylosuccinate lyase (EC 4.3.2.2). Genes: BZARG_1433 (G2EC09)
  N(6)-(1,2-dicarboxyethyl)-AMP = fumarate + AMP [RHEA:16853]
  (2S)-2-[5-amino-1-(5-phospho-beta-D-ribosyl)imidazole-4-carboxamido]succinate = 5-amino-1-(5-phospho-beta-D-ribosyl)imidazole-4-carboxamide + fumarate [RHEA:23920]

Pathway: AMP biosynthesis via de novo pathway (purine metabolism) in Bizionia argentinensis JUB59.
